A KEGG organism pathway
Organism: Rhodococcus sp. 008 (Prokaryotes > Bacteria > Actinomycetota > Rhodococcus)
Derived from the reference map by orthology, which does not show that the pathway is active here.

[Reaction sequence 1]
1) L-Aspartate => 4-Phospho-L-aspartate. ATP + L-Aspartate <=> ADP + 4-Phospho-L-aspartate (R00480, EC 2.7.2.4). Catalysed by aspartate kinase: AOT96_12790.
2) 4-Phospho-L-aspartate => L-Aspartate 4-semialdehyde. L-Aspartate 4-semialdehyde + Orthophosphate + NADP+ <=> 4-Phospho-L-aspartate + NADPH + H+ (R02291, EC 1.2.1.11). Catalysed by aspartate-semialdehyde dehydrogenase: AOT96_12795.
3) L-Aspartate 4-semialdehyde => (2S,4S)-4-Hydroxy-2,3,4,5-tetrahydrodipicolinate. L-Aspartate 4-semialdehyde + Pyruvate <=> (2S,4S)-4-Hydroxy-2,3,4,5-tetrahydrodipicolinate + H2O (R10147, EC 4.3.3.7). Catalysed by 4-hydroxy-tetrahydrodipicolinate synthase: AOT96_02460, AOT96_15110, AOT96_24000, AOT96_27380.
4) (2S,4S)-4-Hydroxy-2,3,4,5-tetrahydrodipicolinate => 2,3,4,5-Tetrahydrodipicolinate. 2,3,4,5-Tetrahydrodipicolinate + NAD+ + H2O <=> (2S,4S)-4-Hydroxy-2,3,4,5-tetrahydrodipicolinate + NADH + H+ (R04198, EC 1.17.1.8). Catalysed by 4-hydroxy-tetrahydrodipicolinate reductase: AOT96_23790. Alternatively: 2,3,4,5-Tetrahydrodipicolinate + NADP+ + H2O <=> (2S,4S)-4-Hydroxy-2,3,4,5-tetrahydrodipicolinate + NADPH + H+ (R04199, EC 1.17.1.8). Catalysed by 4-hydroxy-tetrahydrodipicolinate reductase: AOT96_23790.
5) 2,3,4,5-Tetrahydrodipicolinate => N-Succinyl-2-L-amino-6-oxoheptanedioate. Succinyl-CoA + 2,3,4,5-Tetrahydrodipicolinate + H2O <=> CoA + N-Succinyl-2-L-amino-6-oxoheptanedioate (R04365, EC 2.3.1.117). Catalysed by 2,3,4,5-tetrahydropyridine-2,6-dicarboxylate N-succinyltransferase: AOT96_01035.
6) N-Succinyl-2-L-amino-6-oxoheptanedioate <=> N-Succinyl-LL-2,6-diaminoheptanedioate. N-Succinyl-LL-2,6-diaminoheptanedioate + 2-Oxoglutarate <=> N-Succinyl-2-L-amino-6-oxoheptanedioate + L-Glutamate (R04475, EC 2.6.1.17). Catalysed by acetylornithine/N-succinyldiaminopimelate aminotransferase: AOT96_26575; N-succinyldiaminopimelate aminotransferase: AOT96_03550.
7) N-Succinyl-LL-2,6-diaminoheptanedioate => LL-2,6-Diaminoheptanedioate. N-Succinyl-LL-2,6-diaminoheptanedioate + H2O <=> Succinate + LL-2,6-Diaminoheptanedioate (R02734, EC 3.5.1.18). Catalysed by succinyl-diaminopimelate desuccinylase: AOT96_01030, AOT96_06515.
8) LL-2,6-Diaminoheptanedioate <=> meso-2,6-Diaminoheptanedioate (R02735, EC 5.1.1.7). Catalysed by diaminopimelate epimerase: AOT96_24160.
9) meso-2,6-Diaminoheptanedioate => L-Lysine. meso-2,6-Diaminoheptanedioate <=> L-Lysine + CO2 (R00451, EC 4.1.1.20). Catalysed by diaminopimelate decarboxylase: AOT96_29750, AOT96_30095.

[Further reactions]
2-Oxoadipate <=> L-2-Aminoadipate. L-2-Aminoadipate + 2-Oxoglutarate <=> 2-Oxoadipate + L-Glutamate (R01939, EC 2.6.1.39). Catalysed by 2-aminoadipate transaminase: AOT96_20765.
meso-2,6-Diaminoheptanedioate => UDP-N-acetylmuramoyl-L-alanyl-gamma-D-glutamyl-meso-2,6-diaminopimelate. ATP + UDP-N-acetylmuramoyl-L-alanyl-D-glutamate + meso-2,6-Diaminoheptanedioate <=> ADP + Orthophosphate + UDP-N-acetylmuramoyl-L-alanyl-gamma-D-glutamyl-meso-2,6-diaminopimelate (R02788, EC 6.3.2.13). Catalysed by UDP-N-acetylmuramoyl-L-alanyl-D-glutamate--2,6-diaminopimelate ligase: AOT96_27780.
UDP-N-acetylmuramoyl-L-alanyl-gamma-D-glutamyl-meso-2,6-diaminopimelate => UDP-N-acetylmuramoyl-L-alanyl-D-glutamyl-6-carboxy-L-lysyl-D-alanyl-D-alanine. ATP + UDP-N-acetylmuramoyl-L-alanyl-gamma-D-glutamyl-meso-2,6-diaminopimelate + D-Alanyl-D-alanine <=> ADP + Orthophosphate + UDP-N-acetylmuramoyl-L-alanyl-D-glutamyl-6-carboxy-L-lysyl-D-alanyl-D-alanine (R04617, EC 6.3.2.10). Catalysed by UDP-N-acetylmuramoyl-tripeptide--D-alanyl-D-alanine ligase: AOT96_27775.
L-Homoserine <=> L-Aspartate 4-semialdehyde. L-Homoserine + NAD+ <=> L-Aspartate 4-semialdehyde + NADH + H+ (R01773, EC 1.1.1.3). Catalysed by homoserine dehydrogenase: AOT96_30090.
L-Homoserine <=> L-Aspartate 4-semialdehyde. L-Homoserine + NADP+ <=> L-Aspartate 4-semialdehyde + NADPH + H+ (R01775, EC 1.1.1.3). Catalysed by homoserine dehydrogenase: AOT96_30090.

The pathway described above: Lysine biosynthesis - Rhodococcus sp. 008
KEGG pathway rhod00300
Class: Metabolism > Amino acid metabolism

[Modules complete in this genome]
Lysine biosynthesis, succinyl-DAP pathway, aspartate => lysine (M00016)
